# Arginine biosynthesis - Escherichia albertii
KEGG pathway eal00220
Organism: Escherichia albertii (Prokaryotes > Bacteria > Enterobacteria > Escherichia)
Genes are placed on KEGG's reference pathway by orthology. The organism may not use every step.
Only part of this genome's gene assignments is listed here.
Class: Metabolism > Amino acid metabolism

## Ornithine biosynthesis, glutamate => ornithine (module M00028, complete in this genome)
1) L-Glutamate => N-Acetyl-L-glutamate. Acetyl-CoA + L-Glutamate <=> CoA + N-Acetyl-L-glutamate (R00259, EC 2.3.1.1). Catalysed by amino-acid N-acetyltransferase: argA (EAKF1_ch3198c).
2) N-Acetyl-L-glutamate => N-Acetyl-L-glutamate 5-phosphate. ATP + N-Acetyl-L-glutamate <=> ADP + N-Acetyl-L-glutamate 5-phosphate (R02649, EC 2.7.2.8). Catalysed by acetylglutamate kinase: argB (EAKF1_ch1954c).
3) N-Acetyl-L-glutamate 5-phosphate => N-Acetyl-L-glutamate 5-semialdehyde. N-Acetyl-L-glutamate 5-semialdehyde + Orthophosphate + NADP+ <=> N-Acetyl-L-glutamate 5-phosphate + NADPH + H+ (R03443, EC 1.2.1.38). Catalysed by N-acetyl-gamma-glutamyl-phosphate reductase: argC (EAKF1_ch1955c).
4) N-Acetyl-L-glutamate 5-semialdehyde => N-Acetylornithine. N-Acetylornithine + 2-Oxoglutarate <=> N-Acetyl-L-glutamate 5-semialdehyde + L-Glutamate (R02283, EC 2.6.1.11). Catalysed by acetylornithine/N-succinyldiaminopimelate aminotransferase: argD (EAKF1_ch2605).
5) N-Acetylornithine => L-Ornithine. N-Acetylornithine + H2O <=> Acetate + L-Ornithine (R00669, EC 3.5.1.16). Catalysed by acetylornithine deacetylase: argE (EAKF1_ch1956).

## Arginine biosynthesis, ornithine => arginine (module M00844, complete in this genome)
1) Carbamoyl phosphate + L-Ornithine => L-Citrulline. Carbamoyl phosphate + L-Ornithine <=> Orthophosphate + L-Citrulline (R01398, EC 2.1.3.3). Catalysed by ornithine carbamoyltransferase: argF (EAKF1_ch1574).
2) L-Citrulline + L-Aspartate => N-(L-Arginino)succinate. ATP + L-Citrulline + L-Aspartate <=> AMP + Diphosphate + N-(L-Arginino)succinate (R01954, EC 6.3.4.5). Catalysed by argininosuccinate synthase: argG (EAKF1_ch2765c).
3) N-(L-Arginino)succinate => L-Arginine + Fumarate. N-(L-Arginino)succinate <=> Fumarate + L-Arginine (R01086, EC 4.3.2.1). Catalysed by argininosuccinate lyase: argH (EAKF1_ch1953c).

## Ornithine-ammonia cycle (module M00978, partly present)
1) Ammonia => L-Glutamine. ATP + L-Glutamate + Ammonia <=> ADP + Orthophosphate + L-Glutamine (R00253, EC 6.3.1.2). Catalysed by glutamine synthetase: glnA (EAKF1_ch2076).
2) L-Glutamine => Carbamoyl phosphate. 2 ATP + L-Glutamine + HCO3- + H2O <=> 2 ADP + Orthophosphate + L-Glutamate + Carbamoyl phosphate (R00575, EC 6.3.5.5). Catalysed by carbamoyl-phosphate synthase large subunit: carB (EAKF1_ch1389c); carbamoyl-phosphate synthase small subunit: carA (EAKF1_ch1390c).
3) Carbamoyl phosphate => L-Citrulline. Reaction R01398 (argF), as in step 1 of module M00844.
4) L-Citrulline => N-(L-Arginino)succinate. Reaction R01954 (argG), as in step 2 of module M00844.
5) N-(L-Arginino)succinate => L-Arginine. Reaction R01086 (argH), as in step 3 of module M00844.
6) L-Arginine => CO2 + Ammonia. Reaction R13308.

## Further reactions
* N-Acetyl-L-citrulline => L-Citrulline. N-Acetyl-L-citrulline + H2O <=> Acetate + L-Citrulline (R09107, EC 3.5.1.16). Catalysed by acetylornithine deacetylase: argE.
* Ammonia <=> Carbamoyl phosphate. ATP + Ammonia + HCO3- <=> ADP + Carbamoyl phosphate + H2O (R00150, EC 2.7.2.2). Catalysed by carbamate kinase: EAKF1_ch1087c, EAKF1_ch3132c.
* L-Glutamate <=> Ammonia. L-Glutamate + NADP+ + H2O <=> 2-Oxoglutarate + Ammonia + NADPH + H+ (R00248, EC 1.4.1.4). Catalysed by glutamate dehydrogenase (NADP+): gdhA (EAKF1_ch4284c).
* L-Glutamine => Ammonia. L-Glutamine + H2O <=> L-Glutamate + Ammonia (R00256, EC 3.5.1.2, 6.3.5.5). Catalysed by glutaminase: glsA1 (EAKF1_ch0947c), glsA2 (EAKF1_ch4524); carbamoyl-phosphate synthase large subunit: carB; carbamoyl-phosphate synthase small subunit: carA.
* 2-Oxoglutarate => L-Glutamate. L-Alanine + 2-Oxoglutarate <=> Pyruvate + L-Glutamate (R00258, EC 2.6.1.2). Catalysed by alanine-synthesizing transaminase: EAKF1_ch3689c.
* 2-Oxoglutarate => L-Glutamate. L-Aspartate + 2-Oxoglutarate <=> Oxaloacetate + L-Glutamate (R00355, EC 2.6.1.1). Catalysed by aspartate aminotransferase: aspC (EAKF1_ch0529).

## Modules complete in this genome
* Ornithine biosynthesis, glutamate => ornithine (M00028)
* Arginine biosynthesis, ornithine => arginine (M00844)
